Organism: Lonicera japonica
Source: MapMan bin assignment (PLAZA 5.0)

DMT superfamily (177):
Lj7A409G59, Lj9C609T19, Lj9A408T81, Lj6P603T1, Lj1A1126G55, Lj2C148T21, Lj2C1051T6, Lj2A577G28, Lj1A9G43, Lj1P1183T53, Lj2C1132G7, Lj1A1127G48, Lj3A232G40, Lj4A696G53, Lj8A344G10, Lj7A143G23, Lj2A218T56, Lj2A82T22, Lj1C289T9, Lj4C699G4, Lj4A731G48, Lj6A63T26, Lj7A587G23, Lj8C454T7, Lj4P732T26,
Lj6A780T48, Lj6P590T4, Lj1A85T20, Lj7P588T11, Lj6A779T73, Lj4C790T11, Lj1A152T46, Lj3A231G6, Lju41A3T70, Lju41A32T67, Lj4A891G48, Lj8A344G11, Lj6A40T10, Lj7C552G3, Lj3A1050T29, Lj3A1050T28, Lj7A726G25, Lj5A232T98, Lj9A576T41, Lj8A530G14, Lj4P93T37, Lj2A576G23, Lj9A727T22, Lj6P590T5, Lj6P589T1,
Lj4A726T60, Lj3A1041T80, Lj1A933T64, Lj7A373T37, Lj7A428T29, Lj2A340T26, Lj2P309T51, Lj8A479G58, Lj2C148T20, Lj7C373G3, Lj3C972G3, Lj9A423T70, Lj4C93T6, Lj6C588G11, Lj6C389G3, Lj5A244T55, Lj7P587T11, Lj4C842T16, Lj7A413G33, Lj7A260G18, Lj1C1083T2, Lj7A588G14, Lj8C718T0, Lj7P720T47, Lj6P604T16,
Lj1A869G53, Lj5A232G98, Lj1A1183T69, Lj4A740T31, Lj4C731T7, Lj9C447T2, Lj7A588G13, Lj1A1030G34, Lj9A390T65, Lj7C339G13, Lj2P148T60, Lj8C1G6, Lju3824A0T32, Lj8C238T10, Lj5C245T6, Lj6A792T38, Lj7A382T69, Lj2A100T70, Lj7A589T63, Lj2A589G34, Lj4A249G56, Lj1P979T26, Lj6P589T0, Lj6P603T0, Lj8C124T8,
Lj6P34G13, Lj8A141G34, Lj9C300T6, Lj4P507T36, Lj4C861G5, Lj1A933T65, Lj2A577T33, Lj6C662T6, Lj5A324G63, Lj5A169T94, Lj2C149T5, Lj2A148T69, Lj7A522T31, Lj6C700T8, Lj4A31G85, Lj1C297T2, Lj7A372G41, Lj2A387T45, Lj2P247T65, Lj2C134T15, Lj2A410T63, Lj1C949T3, Lj1A808T27, Lj9A656T49, Lj8P167T28,
Lj4C700G2, Lj5C245G2, Lj4A621T41, Lj2A203T55, Lj6C60G7, Lju41A32T68, Lj1A278G60, Lj7P630T36, Lj5C261G4, Lj2C589G5, Lj2A568G44, Lj2A1024G55, Lj6A29T62, Lj2C596T3, Lj7A376T35, Lj1A161T61, Lj7P559T52, Lj4A857G20, Lj8A73G47, Lj4A623G14, Lj8C450G4, Lj7C412T9, Lj3A957T38, Lj7A413T40, Lj4A731T48,
Lj7C412T8, Lj9P174T15, Lj2A576G24, Lj7A338T35, Lj8C481T0, Lj9A409G92, Lj9P160T6, Lj2C148T22, Lj4C621T3, Lj6C36G6, Lj6A779G76, Lj7A304G18, Lj3C972G2, Lj9A316T44, Lj7P637T25, Lj9A716T44, Lj6E36T0, Lj2A271T35, Lj4P516T28, Lj1A1201T79, Lj7A503T49, Lj2C309T10, Lj6A34T16, Lj2A1079G32, Lj7C595T16,
Lj9C592G6, Lj7A619T48

OPT family (31):
Lj1A1024G35, Lj7C611G9, Lj2A754G18, Lj9A412T43, Lj1A1247T38, Lj2A157G50, Lj5A226T57, Lj4A743G26, Lj4A741T92, Lj3C900T5, Lj3C901T9, Lj2C755G0, Lj2C752G0, Lj3A850T102, Lju926A3T39, Lj2A753G35, Lj3A900T43, Lj8A201T87, Lj5A226G55, Lj4A220G95, Lj2A257T65, Lj1A1024T43, Lj2A757G18, Lj1A1025T76, Lj2A158G79,
Lj5A226G53, Lj3A850T101, Lj6A720T60, Lj4C248T2, Lj4A741T91, Lj2A256G93

ZIP family (19):
Lj1C1149T3, Lj2A354T52, Lj8A539T16, Lj7A275T39, Lj2A1087T14, Lj7P587T8, Lj2A353T14, Lj1A1042G98, Lj1A348T17, Lj1A1043G28, Lj1A1149G78, Lj8C177T8, Lj2A11T50, Lj7A271T25, Lj2P361T14, Lj2C354T5, Lj1A795T14, Lj2A1067T24, Lj2C354T4

VIT family (8):
Lj2A1126G36, Lj2A507G43, Lj3A863T39, Lj4C245T11, Lj4C694T6, Lj5C244T10, Lj5C244T9, Lj9P316T39

Transporter (74):
Lj1A346G32, Lj8A96T35, Lj9A317T77, Lj7C261G1, Lj9A591T81, Lj2C460G5, Lj9A631T50, Lj3A880T120, Lj6A785G39, Lj2A71T59, Lj4A270T41, Lj2A1092G47, Lj7A673G61, Lj5A102T95, Lj2A171T59, Lj4A210T32, Lj2A548T15, Lj8A300T30, Lj4C863G12, Lj7A346T28, Lj2C633T4, Lj9C543G8, Lj6A595T62, Lj8A76G107, Lj8A210G85,
Lj1A346T32, Lj2A177G36, Lj7A581T56, Lj2A1074T35, Lj2A76T76, Lj4C121T24, Lj7C616T12, Lj5A89T39, Lj7A266G20, Lju188A1T77, Lj5C136T15, Lj3A911T23, Lj3A954G61, Lj7A504T53, Lj7A720T80, Lj2C504G4, Lj3A818G40, Lj2A240T32, Lj8A109T76, Lj1C950T16, Lj2A82T21, Lj2A1184T84, Lj7A630T42, Lj3C962T4, Lj8C109G8,
Lj9A484G64, Lj6A673G92, Lj7P239T43, Lj7A570T52, Lj7P367T38, Lj5A85G112, Lj9C488T5, Lj9P522T21, Lj3C815T15, Lj2A68T60, Lj7P245T46, Lj4P735T24, Lj2A748G16, Lj2A1200T75, Lj1C713T5, Lj2A750G12, Lj5C171G24, Lj1C1202G13, Lju2039C0T1, Lj5C537G2, Lj5A59G64, Lj1P922G37, Lj4A723T21, Lj3A838T62

Maltose transporter (1):
Lj3A883T53

Anion channel / anion:proton antiporter (7):
Lj4C826T4, Lj5A169T95, Lj1A902G38, Lj5C282T5, Lj3A740G52, Lj7C436G16, Lju41C52T5

Nucleoside transporter (4):
Lj8C119G8, Lj7A423T11, Lj6A804G66, Lj1A1214T71

Phosphate transporter (1):
Lj6A812T47

Glycerate:glycolate transporter (1):
Lj8A318T44

Potassium/sodium cation transporter (7):
Lj5C715T2, Lj5C729G2, Lj5C731G1, Lj5C735G0, Lj5P714T4, Lj5P730T6, Lj5P735T4

MFS superfamily (246):
Lj1A1012T84, Lj1A1170G26, Lj1A1208G45, Lj1A1214T66, Lj1A1241T68, Lj1A124G31, Lj1A141T51, Lj1A142T69, Lj1A147T84, Lj1A182G52, Lj1A195T29, Lj1A196T31, Lj1A196T33, Lj1A727T52, Lj1A780T62, Lj1A861T65, Lj1C1024T11, Lj1C1084T2, Lj1C142G3, Lj1C142T4, Lj1C182T5, Lj1C42T6, Lj1C42T7, Lj1C572T12, Lj1C977T17,
Lj1C980T2, Lj1P969T51, Lj2A1069T59, Lj2A1076T27, Lj2A1097T29, Lj2A1144T89, Lj2A195T74, Lj2A197G60, Lj2A227T60, Lj2A244T64, Lj2A314T76, Lj2A314T80, Lj2A321T67, Lj2A409T61, Lj2A409T64, Lj2A447T58, Lj2A672T47, Lj2A78G30, Lj2A79T38, Lj2A80G62, Lj2A80T61, Lj2A829T60, Lj2A936T13, Lj2C1180G17, Lj2C1220T3,
Lj2C214T5, Lj2C22G6, Lj2C22T6, Lj2C409G10, Lj2C409G7, Lj2C441T12, Lj2C453G21, Lj2C828T6, Lj2C87T2, Lj2P1010T16, Lj2P1010T6, Lj2P1152T26, Lj2P415T7, Lj2P954T10, Lj3A1055T51, Lj3A127T4, Lj3A604T25, Lj3A609G12, Lj3A617T50, Lj3A638T40, Lj3A696T36, Lj3A697G39, Lj3A697T38, Lj3A698G35, Lj3A698T37,
Lj3A732T76, Lj3A739T52, Lj3A739T54, Lj3A756T28, Lj3A762T36, Lj3A883G44, Lj3A887T79, Lj3A892T30, Lj3A929G30, Lj3A961T47, Lj3A989T50, Lj3C1042T8, Lj3C108G3, Lj3C108T1, Lj3C604G4, Lj3C604T12, Lj3C604T2, Lj3C605G2, Lj3C617G3, Lj3C676G5, Lj3C738T17, Lj3C760T2, Lj3C778T1, Lj3C857T8, Lj3C901G16,
Lj3C944T3, Lj3C989T0, Lj3P27T3, Lj3P617T19, Lj3P617T40, Lj3P696T20, Lj3P9T7, Lj4A104T24, Lj4A16T132, Lj4A190G76, Lj4A239T51, Lj4A31T91, Lj4A39G61, Lj4A465T23, Lj4A465T24, Lj4A49T78, Lj4A811T121, Lj4A811T122, Lj4A870T23, Lj4A887G18, Lj4C465T1, Lj4C49T14, Lj4C801T8, Lj4C81G3, Lj4C872T9,
Lj4C892T4, Lj4C928T1, Lj4P199T20, Lj4P458T31, Lj4P460T36, Lj4P473T14, Lj4P473T31, Lj5A115T74, Lj5A116G57, Lj5A116T61, Lj5A116T62, Lj5A117T104, Lj5A118T71, Lj5A118T72, Lj5A182G114, Lj5A199T87, Lj5A199T88, Lj5A371T24, Lj5A66T61, Lj5A76T80, Lj5A772T62, Lj5A811G51, Lj5A811T54, Lj5A811T56, Lj5A811T57,
Lj5A836G38, Lj5A836T54, Lj5A837G63, Lj5A95T79, Lj5C166T7, Lj5C224G10, Lj5C284T1, Lj5C328G3, Lj5C57T12, Lj5C57T5, Lj5C777T8, Lj5C832G3, Lj5C832G9, Lj5C836T9, Lj5P600T45, Lj6A29G60, Lj6A598T61, Lj6A618T37, Lj6A624T57, Lj6A624T58, Lj6A624T59, Lj6A666T50, Lj6A704T53, Lj6A717T147, Lj6A727T96,
Lj6A760G42, Lj6A794T102, Lj6A795G68, Lj6A809T53, Lj6A840G35, Lj6C59G4, Lj6C606T6, Lj6C698G18, Lj6C711T14, Lj6C792G1, Lj7A300T16, Lj7A336T28, Lj7A407T49, Lj7A511G74, Lj7A522T32, Lj7A584G30, Lj7A596T39, Lj7A610T67, Lj7A655T37, Lj7A656T59, Lj7A660T38, Lj7A704G77, Lj7A704T82, Lj7A736T78, Lj7A87T53,
Lj7C415G15, Lj7C556G9, Lj7C630T0, Lj7C704G4, Lj7C720G6, Lj7C736G7, Lj7C736T9, Lj7P704T33, Lj8A129T93, Lj8A168T98, Lj8A275T76, Lj8A373G15, Lj8A58G31, Lj8A76G111, Lj8A76T108, Lj8C239T10, Lj8C290T13, Lj8C77T8, Lj9A16T24, Lj9A341T46, Lj9A367G49, Lj9A367T55, Lj9A367T56, Lj9A38T37, Lj9A391T53,
Lj9A401T63, Lj9A408T84, Lj9A458G87, Lj9A458T90, Lj9A480T82, Lj9A504T61, Lj9A547T71, Lj9A661T33, Lj9A662T27, Lj9A703G35, Lj9A707T55, Lj9C238T2, Lj9C349T13, Lj9C349T8, Lj9C353T13, Lj9C491T5, Lj9C584T6, Lj9P665T18, Lj9P668T25, Lju361C15G0, Lju414C6G12

Manganese/calcium cation transporter (6):
Lj3A1018T63, Lj1A1227G89, Lj6C764T4, Lj6C762T7, Lj2A175T71, Lju414A4T45

Fatty acid transporter (1):
Lj4P729T25

MPC pyruvate complex (2):
Lj2A262T60, Lj1A1238G56

Plastidial nitrite transporter (1):
Lj9A459G48

Plastidial iron permease (1):
Lj9C321G12

Choline transporter (2):
Lj8C157T5 Lj1A846T66

APC superfamily (166):
Lj2A1086T60, Lj3A881T67, Lj2P725T6, Lj1C222G10, Lju361C12T8, Lj1C1146T8, Lj2P342T56, Lj2C993G3, Lj5C65T9, Lj4A108T51, Lj2A328G59, Lj8C608T4, Lj2A1086T59, Lj9C327T7, Lj1C1164T7, Lj9C507T9, Lj9A391T51, Lj4A127T89, Lj1A1073T43, Lj1A780T58, Lj2A77T29, Lj2A826G18, Lj7A717G54, Lj1C1164G14, Lj7A392T36,
Lj2C170G14, Lj5A80T56, Lj7A647T55, Lj9C493T9, Lj7C345G10, Lj9C319T7, Lj5E342T2, Lj1A34G31, Lj4C641T4, Lj9A202G62, Lj7C349T4, Lj8A592T35, Lj4A229T23, Lj9A319T63, Lj1C1073G13, Lj4A237T67, Lj6A801T79, Lj5C241T9, Lj5A180T53, Lj4C79G13, Lj7C544G9, Lj4A761G89, Lju1163A0T45, Lj2A91T55, Lj9A326T78,
Lj1C12G1, Lj2C554G2, Lj6A752T39, Lj7C618G7, Lj9C416G10, Lj7A1T35, Lj7C582T5, Lj2P342T86, Lj8C331T9, Lj9A353G67, Lj8A56G51, Lju41A33T82, Lj2A62T69, Lj4C643T3, Lj1A1065T51, Lj5P342T69, Lj1C35T4, Lj2C398T10, Lj1A914G42, Lj5C780G4, Lj3C932T11, Lj5C239G18, Lj4A644G6, Lj1A1168T70, Lju1163C0G2,
Lj4C67T6, Lj4A683G24, Lj5A99T75, Lj9A441T88, Lj6C728T3, Lj5C76T6, Lj4A48T72, Lj4A640G28, Lj7P392T19, Lj5C100T7, Lj9P497T46, Lj1A898G74, Lj7C606G10, Lj2P356T34, Lj2A533G47, Lj3A1018T66, Lj2P123T37, Lj1A817T50, Lj7A590G63, Lj7A85T50, Lj4C76T8, Lj1C34T0, Lj4A596T27, Lj6A821T68, Lj9P407T41,
Lj7A635T41, Lj2P725T17, Lj8A57T59, Lj1A1175T50, Lju124A19T74, Lj2A34T50, Lj4A777G64, Lju41A16T45, Lj2P328T50, Lj2A18T49, Lj8A182T64, Lj4A158T48, Lj7A1T36, Lju124C19G16, Lj8A168G100, Lj1A963T46, Lj9A658T61, Lju41C49T5, Lj6A304T31, Lj4C640T5, Lj5C180T5, Lj8A335T44, Lj4A72T40, Lj7A0T36, Lj3A1037T82,
Lj9A452T75, Lj8A73G48, Lj3A879T36, Lj3A729T50, Lj5C182T10, Lj1A1012T82, Lj6C803T16, Lj6A745T51, Lj5A173T67, Lj2C345T2, Lj2A1167G92, Lj8C608T5, Lj8A90T47, Lju41A16T46, Lj4C646T8, Lj9A403T65, Lj1C963T4, Lj1A219T39, Lj7A635G38, Lj8P609T19, Lj4A642T46, Lj9A197T42, Lj8A182T65, Lj9A328T38, Lj3A1049G56,
Lj1A952T44, Lj5C803T9, Lj1C35T6, Lj8A277T43, Lj4A778T44, Lj7A347T44, Lj4A13T57, Lj9A447T35, Lj5A122G100, Lj1C1164T8, Lj3A1051T87, Lj1C1190T0, Lj4A714T42, Lj6A773T126, Lj4A684T34, Lj1A50G86

MOP superfamily (70):
Lj1A1003T24, Lj1A1077T37, Lj1A1229T46, Lj1A1229T47, Lj1A585T43, Lj1A762G43, Lj1A762T41, Lj1A763T29, Lj1C1077T2, Lj1C331T2, Lj1C764G6, Lj1P992T20, Lj2A1040G24, Lj2A438T58, Lj2A491G63, Lj2A67G37, Lj2A67T37, Lj2C205T3, Lj2C205T4, Lj2C380G9, Lj2C438T11, Lj2C491G5, Lj2C60T6, Lj2P195T31, Lj3A1057T78,
Lj3A1058T55, Lj3A877T93, Lj3P941T78, Lj4A181T32, Lj4A182T70, Lj4A182T71, Lj4A277T42, Lj4A277T43, Lj4A46G94, Lj4A730G32, Lj4A93T47, Lj4A94T40, Lj4C181G9, Lj4C729G11, Lj4C729G12, Lj4C729T11, Lj4C81T5, Lj4C93T2, Lj4P277T19, Lj5A129G67, Lj5A154G66, Lj5A173G70, Lj5A190G58, Lj5A201T33, Lj5C190T9,
Lj6A750G85, Lj6A750G89, Lj6A811T75, Lj6C811T9, Lj6P679T12, Lj7A303T17, Lj7A509T112, Lj7A68T87, Lj7C470G6, Lj7C570T10, Lj7P666T20, Lj8A125G67, Lj8A155G89, Lj8A19G30, Lj8A19T31, Lj8A44G33, Lj8C29G3, Lj8C55G19, Lj9C632G1, Lj9C672T15

BART superfamily (25):
Lj3C872T7, Lj4A812T70, Lj4C245G2, Lj7A364T77, Lj2P436T23, Lj5A262G66, Lj2A553T25, Lj3A928T57, Lj2A501T57, Lj1A822T51, Lj1A583G10, Lj4A238T81, Lj1A1088T17, Lj7A638T62, Lju41C27T0, Lju50A34T37, Lj2C204T5, Lju41A27T63, Lj4P179T23, Lj6C746G2, Lj1A101G44, Lj5A158T72, Lj9A420G40, Lj2A55G23, Lj4C3T18

TOC superfamily (37):
Lj2C452T4, Lj9A483T61, Lj5A92T42, Lj8C596G1, Lj2A1186T34, Lj2A161T22, Lj2A275G33, Lj5A369G35, Lj3C910T7, Lj9C189G4, Lj4A690G47, Lj8C603G11, Lj5A369T36, Lj5A358G18, Lj9A483T60, Lj9C450T11, Lj3A1007T27, Lj8A204T61, Lj9C184T3, Lj6A679G26, Lj5A92G40, Lj9A189T25, Lj1A1013T38, Lj1C822G17, Lj6C833T14,
Lj2P312T34, Lj5A122G99, Lj9A184T24, Lj3A1006G33, Lj8C603T14, Lj7A363T56, Lj1C37G5, Lj9P394T37, Lj5P178T37, Lj7C707T1, Lj7A591T76, Lj2A126T24

IT superfamily (21):
Lj1A1002G28 Lj1A1241T64 Lj1A331T23 Lj2A539T42 Lj2C539T5 Lj3A1034T87 Lj3A541T20 Lj3C1022T8 Lj3C542T3 Lj4C113T12 Lj4C113T13 Lj4C113T2 Lj5A213T83 Lj5A234T82 Lj6A769T88 Lj6A783T49 Lj6C627T2 Lj6C784G16 Lj8C307T10 Lj8C307T2 Lj9C349T1

CPA superfamily (40):
Lj1A1185T64, Lj1A1185T65, Lj1A38T57, Lj1C125T9, Lj1C962G18, Lj2A1094G36, Lj2A1094T31, Lj2A174T88, Lj2A214T79, Lj2A254G92, Lj2A3G34, Lj2A489G51, Lj2C1093T1, Lj2C66T16, Lj2C98G3, Lj3A811G82, Lj3A842T59, Lj4C836G8, Lj5A224T62, Lj6C668T12, Lj6C728G5, Lj7A486T77, Lj7A516T61, Lj7A576T80, Lj7A673G65,
Lj7A692T64, Lj7C612G6, Lj7C612G7, Lj8A175T76, Lj8A214T70, Lj8A259T65, Lj8A543G13, Lj8A59T32, Lj8C214G2, Lj8C35G10, Lj8C548G0, Lj8C59T6, Lj9A469G61, Lj9A675T36, Lj9C580G11

CDF superfamily (40):
Lj9C541G21, Lj1A138T71, Lju124A25T35, Lj4A647T14, Lju857A2T20, Lj1A1197T76, Lj4P914T15, Lj2C295G3, Lj8A104T22, Lj1P1197T31, Lj3A953T55, Lj2A295G62, Lju857A2G17, Lj2C1189T5, Lj8C104T6, Lj1A138T72, Lj1P1072T17, Lj1A1133T45, Lj5C26G8, Lj5A24T50, Lj8C190T0, Lj5C35T4, Lj9A684G47, Lj4C647T6, Lj1P1197T28,
Lj8A105T39, Lj8A152T84, Lj2A1195G24, Lj2A75T36, Lj2C151T9, Lj7P407T43, Lj1A1197T77, Lj8C90G13, Lj2P1070T25, Lj1A348T15, Lj1A834G14, Lj1A802G34, Lj1C834T9, Lj9P608T13, Lj1C834T4

MapMan bin: Solute transport > carrier-mediated transport
Identifier: 24.2
Parent bin: Solute transport
Child terms with annotated genes: Solute transport > carrier-mediated transport > DMT superfamily (177); Solute transport > carrier-mediated transport > OPT family (31); Solute transport > carrier-mediated transport > ZIP family (19); Solute transport > carrier-mediated transport > VIT family (8); Solute transport > carrier-mediated transport > solute transporter (MTCC) (74); Solute transport > carrier-mediated transport > maltose transporter (MEX) (1); Solute transport > carrier-mediated transport > anion channel / anion:proton antiporter (CLC) (7); Solute transport > carrier-mediated transport > nucleoside transporter (ENT) (4); Solute transport > carrier-mediated transport > phosphate transporter (PHT2) (1); Solute transport > carrier-mediated transport > glycerate:glycolate transporter (PLGG1) (1); Solute transport > carrier-mediated transport > potassium/sodium cation transporter (HKT) (7); Solute transport > carrier-mediated transport > MFS superfamily (246); Solute transport > carrier-mediated transport > manganese/calcium cation transporter (BICAT) (6); Solute transport > carrier-mediated transport > fatty acid transporter (FAX) (1); Solute transport > carrier-mediated transport > MPC pyruvate carrier complex (2); Solute transport > carrier-mediated transport > plastidial nitrite transporter (NITR2) (1); Solute transport > carrier-mediated transport > plastidial iron permease (PIC1) (1); Solute transport > carrier-mediated transport > choline transporter (CHER/CTL1) (2); Solute transport > carrier-mediated transport > APC superfamily (166); Solute transport > carrier-mediated transport > MOP superfamily (70); Solute transport > carrier-mediated transport > BART superfamily (25); Solute transport > carrier-mediated transport > TOC superfamily (37); Solute transport > carrier-mediated transport > IT superfamily (21); Solute transport > carrier-mediated transport > CPA superfamily (40); Solute transport > carrier-mediated transport > CDF superfamily (40)
